Osmoregulated periplasmic glucan (OPG) biosynthesis in Buttiauxella brennerae ATCC 51605

Class: Glycan metabolism. Proteins placed by automatic annotation (unreviewed entries).

Other members. Genes: mdoD (M975_1362, A0A1B7IT17), mdoG (M975_0939, A0A1B7IUH2), mdoC (M975_0938, A0A1B7IUK5), mdoH (M975_0940, A0A1B7IUL4)
